A KEGG organism pathway
Organism: eko
The steps and any description are KEGG's general ones. This genome's genes are matched to them by orthology.

[Reactions]
  3-Chloro-2-methyldienelactone => 3-Chloro-2-methylmaleylacetate. 3-Chloro-2-methyldienelactone + H2O <=> 3-Chloro-2-methylmaleylacetate (R09220, EC 3.1.1.45). Catalysed by carboxymethylenebutenolidase: EKO11_0714, EKO11_4527.
  2-Chloro-5-methyl-cis-dienelactone => 2-Chloro-5-methylmaleylacetate. 2-Chloro-5-methyl-cis-dienelactone + H2O <=> 2-Chloro-5-methylmaleylacetate (R09222, EC 3.1.1.45). Catalysed by carboxymethylenebutenolidase: EKO11_0714, EKO11_4527.

Name of this pathway: Toluene degradation - eko
KEGG pathway eko00623
Class: Metabolism > Xenobiotics biodegradation and metabolism
